# Ascorbate and aldarate metabolism - Mycobacterium kokjensenii
KEGG pathway mkk00053
Organism: Mycobacterium kokjensenii (Prokaryotes > Bacteria > Actinomycetota > Mycolicibacter)
Genes are placed on KEGG's reference pathway by orthology. The organism may not use every step.
Only part of this genome's gene assignments is listed here.
Class: Metabolism > Carbohydrate metabolism

## Reactions
* D-Glucuronolactone <=> D-Glucarate. D-Glucuronolactone + NAD+ + 2 H2O <=> D-Glucarate + NADH + H+ (R02957, EC 1.2.1.3). Catalysed by aldehyde dehydrogenase (NAD+): MU0083_003215.
* 2,5-Dioxopentanoate <=> 2-Oxoglutarate. 2,5-Dioxopentanoate + NADP+ + H2O <=> 2-Oxoglutarate + NADPH + H+ (R00264, EC 1.2.1.3). Catalysed by aldehyde dehydrogenase (NAD+): MU0083_003215.
